Polypeptide chain elongation in Aminobacter aganoensis

Class: Protein biosynthesis. Proteins placed by automatic annotation (unreviewed entries).

Other members. Genes: efp (GGR00_003938, A0A7X0FAG7)
